Organism: Lotus japonicus
Source: MapMan bin assignment (PLAZA 5.0)

Genes assigned to this bin (1):
- Lj6g0012785

MapMan bin: Cell cycle organisation > mitosis and meiosis > meiotic recombination > DNA strand exchange > DMC1-recruitment protein (BRCA2)
Identifier: 13.3.5.4.2
Parent bin: Cell cycle organisation > mitosis and meiosis > meiotic recombination > DNA strand exchange
